Organism: Setaria viridis
Source: MapMan bin assignment (PLAZA 5.0)

Genes assigned to this bin (1):
- LOC117845337 (protein CHROMATIN REMODELING 5)

MapMan bin: RNA biosynthesis > RNA polymerase II-dependent transcription > transcription co-activation > SAGA complex > component CHR5
Identifier: 15.3.4.3.4
Parent bin: RNA biosynthesis > RNA polymerase II-dependent transcription > transcription co-activation > SAGA complex
